Alternate Carbon Metabolism in Streptomyces noursei ATCC 11455
Subsystem of EMBL GEMs Streptomyces noursei ATCC 11455, a genome-scale metabolic model of Streptomyces noursei ATCC 11455. It holds 94 reactions and 116 genes.
The model file names no subsystems; reactions are grouped by the subsystem or pathway that their identifiers have in BiGG, VMH, KEGG or MetaCyc, so a group may be only a fragment of its pathway.

1. 2hh24dd hydratase
   H2O + 2-Hydroxyhepta-2-4-dienedioate → 2,4-Dihydroxyhept-2-enedioate  (cytosol)
   Genes: JNO44_RS30825

2. 2,4-dihydroxyhept-2-ene-1,7-dioic acid aldolase, EC 4.1.2.52
   2,4-Dihydroxyhept-2-enedioate → Pyruvate + Succinic semialdehyde  (cytosol)

3. 2-dehydro-3-deoxy-6-phosphogalactonate aldolase, EC 4.1.2.55
   2-Dehydro-3-deoxy-D-galactonate 6-phosphate ⇌ Glyceraldehyde 3-phosphate + Pyruvate  (cytosol)

4. Tagatose-bisphosphate aldolase, EC 4.1.2.40
   D-Tagatose 1,6-biphosphate ⇌ Dihydroxyacetone phosphate + Glyceraldehyde 3-phosphate  (cytosol)

5. 3-hydroxycinnamate hydroxylase, EC 1.14.13.127
   3-hydroxycinnamic acid + H+ + Nicotinamide adenine dinucleotide - reduced + O2 → 2,3-dihydroxicinnamic acid + H2O + Nicotinamide adenine dinucleotide  (cytosol)
   Genes: WP_067353681.1 or WP_079142693.1

6. 2,3-dihydroxycinnamate 1,2-dioxygenase, EC 1.13.11.16
   2,3-dihydroxicinnamic acid + O2 → H+ + 2-hydroxy-6-ketononatrienedioate  (cytosol)

7. 2-hydroxy-6-ketononotrienedioate hydrolase, EC 3.7.1.14
   H2O + 2-hydroxy-6-ketononatrienedioate → Fumarate + H+ + 2-Oxopent-4-enoate  (cytosol)
   Genes: WP_067347152.1 or WP_067355864.1

8. 2-oxopent-4-enoate hydratase, EC 4.2.1.80
   H2O + 2-Oxopent-4-enoate → 4-Hydroxy-2-oxopentanoate  (cytosol)

9. 4-hydroxy-2-oxopentanoate aldolase, EC 4.1.3.39
   4-Hydroxy-2-oxopentanoate → Acetaldehyde + Pyruvate  (cytosol)

10. Aldehyde dehydrogenase (acetaldehyde, NAD), EC 1.2.1.5
   Acetaldehyde + H2O + Nicotinamide adenine dinucleotide → Acetate + 2 H+ + Nicotinamide adenine dinucleotide - reduced  (cytosol)
   Genes: WP_067343591.1 or WP_067347503.1 or WP_067348482.1 or WP_067350163.1 or WP_067355275.1 or WP_067357762.1 or WP_079142058.1 or (WP_067343591.1 and WP_067352110.1) or (WP_067353389.1 and WP_067354214.1)

11. Aldehyde dehydrogenase (acetaldehyde, NADP), EC 1.2.1.5
   Acetaldehyde + H2O + Nicotinamide adenine dinucleotide phosphate → Acetate + 2 H+ + Nicotinamide adenine dinucleotide phosphate - reduced  (cytosol)
   Genes: WP_067357762.1

12. 5-dehydro-D-gluconate reductase, EC 1.1.1.69
   5-Dehydro-D-gluconate + H+ + Nicotinamide adenine dinucleotide phosphate - reduced ⇌ D-Gluconate + Nicotinamide adenine dinucleotide phosphate  (cytosol)
   Genes: WP_067354992.1

13. Gluconokinase, EC 2.7.1.12
   ATP + D-Gluconate → 6-Phospho-D-gluconate + ADP + H+  (cytosol)
   Genes: WP_067347574.1

14. Arbutin 6-phosphate glucohydrolase, EC 3.2.1.86
   Arbutin 6-phosphate + H2O → D-Glucose 6-phosphate + Hydroquinone  (cytosol)
   Genes: WP_067358780.1

15. Phosphoglucomutase, EC 5.4.2.5
   D-Glucose 1-phosphate ⇌ D-Glucose 6-phosphate  (cytosol)
   Genes: WP_067344538.1 or WP_067349671.1 or WP_067352057.1 or WP_067356644.1

16. Alpha,alpha-trehalose-phosphate synthase (UDP-forming), EC 2.4.1.15
   D-Glucose 6-phosphate + UDPglucose → H+ + Alpha,alpha'-Trehalose 6-phosphate + UDP  (cytosol)
   Genes: WP_067348008.1 or WP_067356765.1

17. Trehalose-phosphatase, EC 3.1.3.12
   H2O + Alpha,alpha'-Trehalose 6-phosphate → Phosphate + Trehalose  (cytosol)
   Genes: WP_067356765.1 or (WP_067344406.1 and WP_067348013.1)

18. Maltose trehalose isomerase, EC 5.4.99.16
   Trehalose ⇌ Maltose  (cytosol)
   Genes: WP_067346821.1 or WP_099055824.1

19. Amylomaltase (maltotriose), EC 2.4.1.25
   Maltose + Maltotriose → D-Glucose + Maltotetraose  (cytosol)
   Genes: WP_067351535.1

20. Xylose isomerase, EC 5.3.1.5
   D-Glucose ⇌ D-Fructose  (cytosol)
   Genes: WP_067357296.1

21. Hexokinase (D-fructose:ATP), EC 2.7.1.4
   ATP + D-Fructose → ADP + D-Fructose 6-phosphate + H+  (cytosol)
   Genes: WP_067352852.1 or WP_067358724.1

22. D-fructose 6-phosphate phosphatase
   D-Fructose 6-phosphate + H2O → D-Fructose + Phosphate  (cytosol)
   Genes: WP_099055838.1

23. Mannose-6-phosphate isomerase, EC 5.3.1.8
   D-Mannose 6-phosphate ⇌ D-Fructose 6-phosphate  (cytosol)
   Genes: WP_067350856.1

24. Amylomaltase (maltotetraose), EC 2.4.1.25
   Maltose + Maltotetraose → D-Glucose + Maltopentaose  (cytosol)
   Genes: WP_067351535.1

25. Amylomaltase (maltopentaose), EC 2.4.1.25
   Maltose + Maltopentaose → D-Glucose + Maltohexaose  (cytosol)
   Genes: WP_067351535.1

26. Amylomaltase (maltohexaose), EC 2.4.1.25
   Maltose + Maltohexaose → D-Glucose + Maltoheptaose  (cytosol)
   Genes: WP_067351535.1

27. Maltooligosyltrehalose synthase (maltopentaose)
   Maltopentaose → Maltotriosyltrehalose  (cytosol)

28. Maltooligosyltrehalose trehalohydrolase (maltotriosyltrehalose)
   H2O + Maltotriosyltrehalose → Maltotriose + Trehalose  (cytosol)

29. N-acetylmuramate 6-phosphate hydrolase, EC 4.2.1.126
   N-acetylmuramate 6-phosphate + H2O → N-Acetyl-D-glucosamine 6-phosphate + D-Lactate  (cytosol)
   Genes: WP_067347983.1

30. N-acetylglucosamine-6-phosphate deacetylase, EC 3.5.1.25
   N-Acetyl-D-glucosamine 6-phosphate + H2O → Acetate + D-Glucosamine 6-phosphate  (cytosol)
   Genes: WP_067348023.1

31. Glucosamine-6-phosphate deaminase, EC 3.5.99.6
   D-Glucosamine 6-phosphate + H2O → D-Fructose 6-phosphate + Ammonium  (cytosol)
   Genes: WP_067345192.1 or WP_067347066.1

32. N-acetylmannosamine 6-phosphate epimerase, EC 5.1.3.9
   N-Acetyl-D-mannosamine 6-phosphate ⇌ N-Acetyl-D-glucosamine 6-phosphate  (cytosol)

33. N-Acetylneuraminate lyase, EC 4.1.3.3
   N-Acetylneuraminate → N-Acetyl-D-mannosamine + Pyruvate  (cytosol)
   Genes: WP_067352310.1

34. N-acetyl-D-mannosamine kinase, EC 2.7.1.60
   N-Acetyl-D-mannosamine + ATP → N-Acetyl-D-mannosamine 6-phosphate + ADP + H+  (cytosol)

35. Alcohol dehydrogenase (glycerol), EC 1.1.1.72
   D-Glyceraldehyde + H+ + Nicotinamide adenine dinucleotide - reduced ⇌ Glycerol + Nicotinamide adenine dinucleotide  (cytosol)
   Genes: WP_067350103.1 or WP_067352156.1 or WP_067353391.1

36. Glycerol kinase, EC 2.7.1.30
   ATP + Glycerol → ADP + Glycerol 3-phosphate + H+  (cytosol)
   Genes: WP_067353521.1 or WP_067354394.1

37. Glycerol-3-phosphatase, EC 3.1.3.21
   Glycerol 3-phosphate + H2O → Glycerol + Phosphate  (cytosol)
   Genes: WP_067352057.1 or WP_099055838.1

38. Aldehyde dehydrogenase (phenylacetaldehyde, NAD), EC 1.2.1.5
   H2O + Nicotinamide adenine dinucleotide + Phenylacetaldehyde ⇌ 2 H+ + Nicotinamide adenine dinucleotide - reduced + Phenylacetic acid  (cytosol)
   Genes: WP_067353621.1

39. Phenylacetate-CoA ligase, EC 6.2.1.30
   ATP + Coenzyme A + Phenylacetic acid → AMP + Phenylacetyl-CoA + Diphosphate  (cytosol)
   Genes: WP_067343679.1 or WP_067343686.1 or WP_067354299.1

40. Ring 1,2-phenylacetyl-CoA epoxidase (NADPH)
   H+ + Nicotinamide adenine dinucleotide phosphate - reduced + O2 + Phenylacetyl-CoA → H2O + Nicotinamide adenine dinucleotide phosphate + Ring 1,2-epoxyphenylacetyl-CoA  (cytosol)
   Genes: paaB and WP_067349300.1 and WP_067349302.1 and WP_067349305.1 and WP_067349308.1

41. Ring 1,2-epoxyphenylacetyl-CoA isomerase (oxepin-CoA forming)
   Ring 1,2-epoxyphenylacetyl-CoA ⇌ 2-oxepin-2(3H)-ylideneacetyl-CoA  (cytosol)
   Genes: WP_067347194.1

42. Oxepin-CoA hydrolase/ 3-oxo-5,6-dehydrosuberyl-CoA semialdehyde dehydrogenase (NADP+)
   2-oxepin-2(3H)-ylideneacetyl-CoA + 2 H2O + Nicotinamide adenine dinucleotide phosphate → 3-oxo-5,6-dehydrosuberyl-CoA + 2 H+ + Nicotinamide adenine dinucleotide phosphate - reduced  (cytosol)

43. 3-oxo-5,6-dehydrosuberyl-CoA thiolase, EC 2.3.1.223
   3-oxo-5,6-dehydrosuberyl-CoA + Coenzyme A → 2,3-dehydroadipyl-CoA + Acetyl-CoA  (cytosol)
   Genes: WP_067346172.1 and WP_067347194.1

44. 2,3-dehydroadipyl-CoA hydratase, EC 4.2.1.17
   2,3-dehydroadipyl-CoA + H2O ⇌ (3S)-3-Hydroxyadipyl-CoA  (cytosol)
   Genes: WP_067346186.1 or WP_067354306.1 or WP_067357966.1

45. 3-hydroxyadipyl-CoA dehydrogenase (NAD+), EC 1.1.1.35
   (3S)-3-Hydroxyadipyl-CoA + Nicotinamide adenine dinucleotide ⇌ H+ + Nicotinamide adenine dinucleotide - reduced + 3-Oxoadipyl-CoA  (cytosol)

46. Aldehyde dehydrogenase (propanal, NADP)
   H2O + Nicotinamide adenine dinucleotide phosphate + Propanal → 2 H+ + Nicotinamide adenine dinucleotide phosphate - reduced + Propionate (n-C3:0)  (cytosol)
   Genes: WP_067357762.1

47. Acetate-CoA ligase (ADP-forming), EC 6.2.1.13
   ATP + Coenzyme A + Propionate (n-C3:0) → ADP + Phosphate + Propanoyl-CoA  (cytosol)
   Genes: WP_067354403.1

48. Phosphate acetyltransferase, EC 2.3.1.8
   Phosphate + Propanoyl-CoA → Coenzyme A + Propanoyl phosphate  (cytosol)
   Genes: WP_067346844.1

49. Propionate kinase, EC 2.7.2.15
   ADP + Propanoyl phosphate ⇌ ATP + Propionate (n-C3:0)  (cytosol)
   Genes: WP_067346846.1

50. Aldehyde dehydrogenase (butanal, NAD)
   Butanal + H2O + Nicotinamide adenine dinucleotide → Butyrate (n-C4:0) + 2 H+ + Nicotinamide adenine dinucleotide - reduced  (cytosol)
   Genes: WP_067347503.1 or WP_067348482.1

51. Allantoate amidohydrolase, EC 3.5.3.9
   Allantoate + 2 H+ + 2 H2O → CO2 + 2 Ammonium + (-)-Ureidoglycolate  (cytosol)
   Genes: WP_067350712.1

52. Arginine deiminase, EC 3.5.3.6
   L-Arginine + H2O → L-Citrulline + Ammonium  (cytosol)
   Genes: WP_067346235.1 or WP_067346341.1

53. 6-phospho-beta-glucosidase
   H2O + 6pgg c → D-Glucose 6-phosphate + D-Glucose  (cytosol)
   Genes: WP_067358780.1

54. 3,5-cyclic-nucleotide phosphodiesterase
   H2O + Cyclic diguanosine monophosphate → H+ + 5-Phosphoguanylyl(3->5)guanosine  (cytosol)
   Genes: JNO44_RS12575 or WP_067346754.1 or WP_067346793.1 or WP_067347090.1 or WP_067348030.1 or WP_067351206.1 or WP_099055720.1

55. Cytidine hydrolase, EC 3.2.2.8
   Cytidine + H2O → Cytosine + D-Ribose  (cytosol)
   Genes: WP_067344550.1

56. Ribokinase, EC 2.7.1.15
   ATP + D-Ribose → ADP + H+ + Alpha-D-Ribose 5-phosphate  (cytosol)
   Genes: WP_067351723.1 or WP_067351948.1

57. Ribose 5-phosphate phosphatase
   H2O + Alpha-D-Ribose 5-phosphate → Phosphate + D-Ribose  (cytosol)
   Genes: WP_099055838.1

58. D(-)-tartrate dehydratase, EC 4.2.1.81
   D-tartrate → H2O + Oxaloacetate  (cytosol)
   Genes: WP_067347298.1

59. Formyl-CoA Transferase, EC 2.8.3.16
   Formyl-CoA + Oxalate ⇌ Formate + Oxalyl-CoA  (cytosol)
   Genes: WP_067345682.1

60. Fructose-1-phosphate kinase, EC 2.7.1.56
   ATP + D-Fructose 1-phosphate → ADP + D-Fructose 1,6-bisphosphate + H+  (cytosol)
   Genes: WP_067348025.1

61. L-galactonate oxidoreductase, EC 1.1.1.
   L-Galactonate + Nicotinamide adenine dinucleotide → H+ + Nicotinamide adenine dinucleotide - reduced + D-Tagaturonate  (cytosol)
   Genes: WP_067356941.1

62. Glucuronate isomerase (D-galacturonate), EC 5.3.1.12
   D-Galacturonate ⇌ D-Tagaturonate  (cytosol)

63. Galactonate dehydratase, EC 4.2.1.6
   D-Galactonate → 2-Dehydro-3-deoxy-D-galactonate + H2O  (cytosol)
   Genes: WP_067352017.1

64. 2-dehydro-3-deoxygalactonokinase, EC 2.7.1.58
   2-Dehydro-3-deoxy-D-galactonate + ATP → 2-Dehydro-3-deoxy-D-galactonate 6-phosphate + ADP + H+  (cytosol)

65. Glucarate dehydratase, EC 4.2.1.40
   D-Glucarate → 5-Dehydro-4-deoxy-D-glucarate + H2O  (cytosol)
   Genes: WP_067351714.1

66. 5-dehydro-4-deoxyglucarate aldolase, EC 4.1.2.20
   5-Dehydro-4-deoxy-D-glucarate → 2-Hydroxy-3-oxopropanoate + Pyruvate  (cytosol)

67. Hydroxypyruvate isomerase, EC 5.3.1.22
   Hydroxypyruvate ⇌ 2-Hydroxy-3-oxopropanoate  (cytosol)
   Genes: WP_067345969.1

68. Tartronate semialdehyde reductase, EC 1.1.1.60
   2-Hydroxy-3-oxopropanoate + H+ + Nicotinamide adenine dinucleotide - reduced ⇌ (R)-Glycerate + Nicotinamide adenine dinucleotide  (cytosol)
   Genes: WP_067344219.1

69. Galactitol-1-phosphate dehydrogenase, EC 1.1.1.251, 1.1.1.
   Galactitol 1-phosphate + Nicotinamide adenine dinucleotide ⇌ H+ + Nicotinamide adenine dinucleotide - reduced + D-Tagatose 6-phosphate  (cytosol)
   Genes: WP_067356941.1

70. Phosphofructokinase, EC 2.7.1.56
   ATP + D-Tagatose 6-phosphate → ADP + H+ + D-Tagatose 1,6-biphosphate  (cytosol)
   Genes: WP_067348025.1

71. Ketoinositol reductase
   Myo-Inositol + Nicotinamide adenine dinucleotide phosphate ⇌ H+ + Nicotinamide adenine dinucleotide phosphate - reduced + 2-Inosose  (cytosol)
   Genes: WP_067354602.1 or WP_079143161.1

72. B-galactosidase, EC 3.2.1.23
   H2O + Lactose → D-Galactose + D-Glucose  (cytosol)
   Genes: WP_067350574.1 or WP_079142273.1

73. Galactokinase, EC 2.7.1.6
   ATP + D-Galactose ⇌ ADP + Alpha-D-Galactose 1-phosphate + H+  (cytosol)
   Genes: WP_067350568.1

74. B-galactosidase, EC 3.2.1.23
   H2O + Lactose → D-Galactose + D-Glucose  (periplasm)
   Genes: WP_079142273.1

75. Lactaldehyde dehydrogenase, EC 1.2.1.22
   H2O + L-Lactaldehyde + Nicotinamide adenine dinucleotide → 2 H+ + L-Lactate + Nicotinamide adenine dinucleotide - reduced  (cytosol)
   Genes: WP_067347503.1 or WP_067348482.1 or WP_067352156.1 or WP_067357762.1 or WP_079142309.1

76. Lacaldehyde reductase (S-propane-1,2-diol forming), EC 1.1.1.77
   H+ + L-Lactaldehyde + Nicotinamide adenine dinucleotide - reduced ⇌ (S)-Propane-1,2-diol + Nicotinamide adenine dinucleotide  (cytosol)
   Genes: WP_067343591.1

77. Methylmalonyl-CoA mutase
   Succinyl-CoA → (S)-Methylmalonyl-CoA  (cytosol)
   Genes: WP_079142482.1

78. Methylmalonyl-CoA epimerase, EC 5.1.99.1
   (R)-Methylmalonyl-CoA ⇌ (S)-Methylmalonyl-CoA  (cytosol)
   Genes: WP_067346884.1 or WP_079143380.1

79. Methylmalonyl-CoA mutase, EC 5.4.99.2
   Succinyl-CoA → (R)-Methylmalonyl-CoA  (cytosol)
   Genes: WP_079142482.1 or WP_099055805.1 or (WP_052286768.1 and WP_067347580.1) or (WP_067345239.1 and WP_067345242.1)

80. Phosphoglycolate phosphatase, EC 3.1.3.18
   2-Phosphoglycolate + H2O → Glycolate + Phosphate  (cytosol)
   Genes: WP_052286696.1 or WP_067344839.1 or WP_067356644.1

81. Glycolate oxidase
   Glycolate + Ubiquinone-8 → Glyoxylate + Ubiquinol-8  (cytosol)
   Genes: WP_067351034.1

82. Glycolate oxidase
   Glycolate + Menaquinone 8 → Glyoxylate + Menaquinol 8  (cytosol)
   Genes: WP_067351034.1

83. Glycolate oxidase
   2-Demethylmenaquinone 8 + Glycolate → 2-Demethylmenaquinol 8 + Glyoxylate  (cytosol)
   Genes: WP_067351034.1

84. Phosphomannomutase, EC 5.4.2.8
   D-Mannose 1-phosphate ⇌ D-Mannose 6-phosphate  (cytosol)
   Genes: WP_067347495.1 or WP_067350015.1 or WP_067350844.1 or WP_067354414.1

85. Mannose 6-phosphate phosphatase
   H2O + D-Mannose 6-phosphate → D-Mannose + Phosphate  (cytosol)
   Genes: WP_067353199.1 or WP_099055838.1

86. Hexokinase (D-mannose:ATP), EC 2.7.1.7
   ATP + D-Mannose → ADP + H+ + D-Mannose 6-phosphate  (cytosol)
   Genes: WP_067358724.1

87. Phosphopentomutase 2 (deoxyribose), EC 5.4.2.7
   2-Deoxy-D-ribose 1-phosphate ⇌ 2-Deoxy-D-ribose 5-phosphate  (cytosol)

88. Deoxyribose-phosphate aldolase, EC 4.1.2.4
   2-Deoxy-D-ribose 5-phosphate → Acetaldehyde + Glyceraldehyde 3-phosphate  (cytosol)
   Genes: WP_067347500.1

89. Taurine dioxygenase, EC 1.14.11.17
   2-Oxoglutarate + O2 + Taurine → Aminoacetaldehyde + CO2 + H+ + Sulfite + Succinate  (cytosol)
   Genes: WP_067351820.1

90. UDPglucose 4-epimerase, EC 5.1.3.2
   UDPglucose ⇌ UDPgalactose  (cytosol)
   Genes: WP_067345591.1 or WP_067346859.1 or JNO44_RS27920 or WP_067349680.1 or WP_067350565.1 or WP_067355475.1

91. Uridine hydrolase, EC 3.2.2.3
   H2O + Uridine → D-Ribose + Uracil  (cytosol)
   Genes: WP_067344550.1

92. 3-methyl-2-oxopentanoate dehydrogenase (ferredoxin)
   (S)-3-Methyl-2-oxopentanoate + Coenzyme A + Ferredoxin (oxidized form 4:2) ⇌ CO2 + H+ + 2-Methylbutanoyl-CoA + Ferredoxin (reduced form 4:2)  (cytosol)

93. Xylose isomerase, EC 5.3.1.5
   D-Xylose ⇌ D-Xylulose  (cytosol)
   Genes: WP_067357296.1

94. Xylulokinase, EC 2.7.1.17
   ATP + D-Xylulose → ADP + H+ + D-Xylulose 5-phosphate  (cytosol)
   Genes: WP_067344914.1 or WP_067344932.1 or WP_067351885.1 or WP_067356938.1

Genes: JNO44_RS30825, WP_067353681.1, WP_079142693.1, WP_067354992.1, WP_067358780.1, WP_067354403.1, WP_067347983.1, WP_067352310.1, WP_067348023.1, WP_067350103.1, WP_067352156.1, WP_067353391.1, WP_067353621.1, WP_067343591.1, WP_067347503.1, WP_067348482.1, WP_067350163.1, WP_067355275.1, WP_067357762.1, WP_079142058.1, WP_067352110.1, WP_067353389.1, WP_067354214.1, WP_067350712.1, WP_067351535.1, WP_067346235.1, WP_067346341.1, JNO44_RS12575, WP_067346754.1, WP_067346793.1, WP_067347090.1, WP_067348030.1, WP_067351206.1, WP_099055720.1, WP_067344550.1, WP_067346186.1, WP_067354306.1, WP_067357966.1, WP_067347500.1, WP_067347298.1, WP_099055838.1, WP_067345682.1, WP_067348025.1, WP_067352057.1, WP_067345192.1, WP_067347066.1, WP_067356941.1, WP_067352017.1, WP_067350568.1, WP_067351714.1, WP_067351034.1, WP_067353521.1, WP_067354394.1, WP_067347574.1, WP_067358724.1, WP_067352852.1, WP_067347152.1, WP_067355864.1, WP_067345969.1, WP_067354602.1, WP_079143161.1, WP_067350574.1, WP_079142273.1, WP_079142309.1, WP_067350856.1, WP_067346884.1, WP_079143380.1, WP_079142482.1, WP_099055805.1, WP_052286768.1, WP_067347580.1, WP_067345239.1, WP_067345242.1, WP_067353199.1, WP_067346821.1, WP_099055824.1, WP_067346172.1, WP_067347194.1, paaB, WP_067349300.1, WP_067349302.1, WP_067349305.1, WP_067349308.1, WP_067343679.1, WP_067343686.1, WP_067354299.1, WP_052286696.1, WP_067344839.1, WP_067356644.1, WP_067344538.1, WP_067349671.1, WP_067347495.1, WP_067350015.1, WP_067350844.1, WP_067354414.1, WP_067346846.1, WP_067346844.1, WP_067351723.1, WP_067351948.1, WP_067351820.1, WP_067356765.1, WP_067344406.1, WP_067348013.1, WP_067348008.1, WP_067344219.1, WP_067345591.1, WP_067346859.1, JNO44_RS27920, WP_067349680.1, WP_067350565.1, WP_067355475.1, WP_067357296.1, WP_067344914.1, WP_067344932.1, WP_067351885.1, WP_067356938.1